Organism: Mus musculus (translated from human by orthology)
Evidence: text mining, prediction, high-throughput screens or automatic expansion of pathway diagrams; not curated as such by hand

Text-mined or predicted regulation:
- Transcription factors without a cited paper, each regulates transcription of [this gene product]: Ctcf, Esr1, Tfap2c [PAZAR, DoRothEA confidence D]; E2f4 [ARACNe-GTEx, PAZAR, DoRothEA confidence D]; Ets1 [ARACNe-GTEx, JASPAR, PAZAR, DoRothEA confidence B]

Target: Gpaa1
Identifier: Q9WTK3
Protein name: GPI-anchor transamidase component GPAA1